Adenosine Deaminase Deficiency (SMP0120669, PW121925)

Organism: Rattus norvegicus
Category: Disease

Description:
Adenosine deaminiase deficiency (immunodeficiency) is an autosomal recessive disease caused by a muation in the ADA gene which codes for adenosine deaminase. A deficiency in this enzyme results in immunodeficiency and a decreased concentration of lymphocytes in blood. Symptoms include diarrhea, severe or recurrent infections, vomiting and early onset in children, infants and newborns. Treatment includes bone-marrow transplants and enzyme replacement therapy.

Steps:
1. Adenosine triphosphate + Guanosine diphosphate <=> Adenosine diphosphate + Guanosine triphosphate; catalyst: Nucleoside diphosphate kinase 6 (Nme6); EC 2.7.4.6; in Cytoplasm
2. Guanosine triphosphate + Water => Guanosine diphosphate + Phosphate; catalyst: Ectonucleoside triphosphate diphosphohydrolase 8 (Entpd8); EC 3.6.1.5; in Cell Membrane
3. Adenosine monophosphate + Adenosine triphosphate => 2 Adenosine diphosphate; catalyst: Adenylate kinase isoenzyme 1 (Ak1); in Cytoplasm
4. Water + Diguanosine tetraphosphate => Guanosine monophosphate + Guanosine triphosphate; catalyst: Bis(5'-nucleosyl)-tetraphosphatase [asymmetrical] (Nudt2); EC 3.6.1.17; in Cytoplasm
5. Guanosine monophosphate + Adenosine triphosphate <=> Adenosine diphosphate + Guanosine diphosphate; catalyst: Guanylate kinase 1, isoform CRA_b (Guk1); EC 2.7.4.8; in Cytoplasm
6. Guanosine monophosphate + Pyrophosphate <=> Phosphoribosyl pyrophosphate + Guanine; catalyst: Adenine phosphoribosyltransferase (Aprt), Hypoxanthine-guanine phosphoribosyltransferase (Hprt1); EC 2.4.2.7; in Cytoplasm
7. Water + Guanine => Ammonia + Xanthine; catalyst: Guanine deaminase (Gda); EC 3.5.4.3; in Cytoplasm
8. Xanthine + Water + NAD => NADH + Uric acid; catalyst: Xanthine dehydrogenase/oxidase (Xdh); in Peroxisome
9. Guanosine monophosphate + Water => Guanosine + Phosphoric acid; catalyst: Cytosolic purine 5'-nucleotidase (Nt5dc2); EC 3.1.3.5; in Cytoplasm
10. Guanosine + Phosphate <=> Ribose 1-phosphate + Guanine; catalyst: Purine nucleoside phosphorylase (Pnp); EC 2.4.2.1; in Cytoplasm
11. Water + Guanosine diphosphate => Phosphate + Guanosine monophosphate; catalyst: Ectonucleoside triphosphate diphosphohydrolase 5 (Entpd5); in Endoplasmic Reticulum Membrane
12. Adenosine diphosphate ribose + Water => Adenosine monophosphate + D-Ribose 5-phosphate; catalyst: ADP-sugar pyrophosphatase (Nudt5); in Cytoplasm
13. Adenosine triphosphate + D-Ribose 5-phosphate <=> Adenosine monophosphate + Phosphoribosyl pyrophosphate; catalyst: Ribose-phosphate pyrophosphokinase 3 (Prps1); EC 2.7.6.1; in Cytoplasm
14. Glycine + 5-Phosphoribosylamine + Adenosine triphosphate => Adenosine diphosphate + Phosphate + Glycineamideribotide; catalyst: Trifunctional purine biosynthetic protein adenosine-3 (Gart); in Cytoplasm
15. 10-Formyltetrahydrofolate + Glycineamideribotide => 5'-Phosphoribosyl-N-formylglycinamide + Tetrahydrofolic acid; catalyst: Trifunctional purine biosynthetic protein adenosine-3 (Gart); in Cytoplasm
16. 5-amino-1-(5-phospho-D-ribosyl)imidazole-4-carboxylate <=> 5-Aminoimidazole ribonucleotide + Carbon dioxide; catalyst: Multifunctional protein ADE2 (Paics); in Cytoplasm
17. L-Aspartic acid + 5-amino-1-(5-phospho-D-ribosyl)imidazole-4-carboxylate + Adenosine triphosphate <=> SAICAR + Adenosine diphosphate + Phosphoric acid; catalyst: Multifunctional protein ADE2 (Paics); in Cytoplasm
18. SAICAR <=> Fumaric acid + AICAR; catalyst: Adenylosuccinate lyase (Adsl); EC 4.3.2.2; in Cytoplasm
19. AICAR + 10-Formyltetrahydrofolate <=> Tetrahydrofolic acid + Phosphoribosyl formamidocarboxamide; catalyst: Bifunctional purine biosynthesis protein PURH (Atic); in Cytoplasm
20. AICAR + Pyrophosphate <=> 5-Aminoimidazole-4-carboxamide + Phosphoribosyl pyrophosphate; catalyst: Adenine phosphoribosyltransferase (Aprt); EC 2.4.2.7; in Cytoplasm
21. Water + Guanosine triphosphate => Guanosine monophosphate + Pyrophosphate; catalyst: Inosine triphosphate pyrophosphatase (Itpa); EC 3.6.1.19; in Cytoplasm
22. Adenosine monophosphate + Water <=> Inosinic acid + Ammonia; catalyst: AMP deaminase 1 (Ampd1); EC 3.5.4.6; in Cytoplasm
23. Inosinic acid + Water <=> Phosphoribosyl formamidocarboxamide; catalyst: Bifunctional purine biosynthesis protein PURH (Atic); in Cytoplasm
24. Inosinic acid + Water + NAD => NADH + Xanthylic acid; catalyst: Inosine-5'-monophosphate dehydrogenase 1 (Impdh1); EC 1.1.1.205; in Cytoplasm
25. Adenosine triphosphate + Ammonia + Xanthylic acid => Adenosine monophosphate + Guanosine monophosphate + Pyrophosphate; catalyst: GMP synthase [glutamine-hydrolyzing] (Gmps); EC 6.3.5.2; in Cytoplasm
26. Water + Xanthylic acid => Xanthosine + Phosphate; catalyst: Cytosolic purine 5'-nucleotidase (Nt5dc2); EC 3.1.3.5; in Cytoplasm
27. Xanthosine + Phosphate <=> Ribose 1-phosphate + Xanthine; catalyst: Purine nucleoside phosphorylase (Pnp); EC 2.4.2.1; in Cytoplasm
28. Xanthylic acid + Pyrophosphate <=> Phosphoribosyl pyrophosphate + Xanthine; catalyst: Hypoxanthine-guanine phosphoribosyltransferase (Hprt1); EC 2.4.2.8; in Cytoplasm
29. Inosinic acid + Ammonia + NADP <=> Guanosine monophosphate + NADPH; catalyst: GMP reductase 1 (Gmpr); EC 1.7.1.7; in Cytoplasm
30. Inosinic acid + Water => Inosine + Phosphate; catalyst: Cytosolic purine 5'-nucleotidase (Nt5dc2); EC 3.1.3.5; in Cytoplasm
31. Inosine + Phosphate <=> Ribose 1-phosphate + Hypoxanthine; catalyst: Purine nucleoside phosphorylase (Pnp); EC 2.4.2.1; in Cytoplasm
32. Hypoxanthine + Oxygen + Water => Xanthine + Hydrogen peroxide; catalyst: Xanthine dehydrogenase/oxidase (Xdh); in Peroxisome
33. Inosinic acid + Pyrophosphate <=> Hypoxanthine + Phosphoribosyl pyrophosphate; catalyst: Hypoxanthine-guanine phosphoribosyltransferase (Hprt1); EC 2.4.2.8; in Cytoplasm
34. L-Aspartic acid + Inosinic acid + Guanosine triphosphate <=> Adenylsuccinic acid + Phosphate + Guanosine diphosphate; catalyst: Adenylosuccinate synthetase isozyme 2 (Adss2); EC 6.3.4.4; in Cytoplasm
35. Adenylsuccinic acid <=> Fumaric acid + Adenosine monophosphate; catalyst: Adenylosuccinate lyase (Adsl); EC 4.3.2.2; in Cytoplasm
36. Water + Adenosine => Inosine + Ammonia; catalyst: Adenosine deaminase (Ada); EC 3.5.4.4; in Cytoplasm
37. Adenosine + Phosphate <=> Ribose 1-phosphate + Adenine; catalyst: Purine nucleoside phosphorylase (Pnp); EC 2.4.2.1; in Cytoplasm
38. Adenosine monophosphate + Pyrophosphate <=> Phosphoribosyl pyrophosphate + Adenine; catalyst: Adenine phosphoribosyltransferase (Aprt); EC 2.4.2.7; in Cytoplasm
39. Water + Adenosine diphosphate <=> Adenosine monophosphate + Phosphoric acid; catalyst: Ectonucleoside triphosphate diphosphohydrolase 5 (Entpd5); in Endoplasmic Reticulum Membrane
40. Adenosine triphosphate + Water => Adenosine diphosphate + Phosphoric acid; catalyst: ATPase family AAA domain-containing protein 1 (Atad1); EC 3.6.1.3; in Peroxisome
41. Adenosine triphosphate => cAMP + Pyrophosphate; in Cytoplasm
42. Water + cAMP => Adenosine monophosphate; catalyst: cAMP-specific 3',5'-cyclic phosphodiesterase 4D (Pde4d); EC 3.1.4.53; in Cytoplasm
43. Deoxyadenosine monophosphate + Adenosine triphosphate <=> Adenosine diphosphate + dADP; catalyst: Adenylate kinase isoenzyme 1 (Ak1); in Cytoplasm
44. Adenosine triphosphate + dADP <=> Deoxyadenosine triphosphate + Adenosine diphosphate; catalyst: Nucleoside diphosphate kinase 6 (Nme6); EC 2.7.4.6; in Cytoplasm
45. dADP + Thioredoxin (Txn1) + Water <=> Adenosine diphosphate + Thioredoxin (Txn1); catalyst: Ribonucleoside-diphosphate reductase 1 (Rrm1, Rrm2); EC 1.17.4.1; in Cytosol
46. dADP + Phosphate => Deoxyadenosine triphosphate + Water; catalyst: Ectonucleoside triphosphate diphosphohydrolase 5 (Entpd5); in Endoplasmic Reticulum
47. Deoxyadenosine monophosphate + Water <=> Deoxyadenosine + Phosphoric acid; catalyst: Cytosolic purine 5'-nucleotidase (Nt5dc2); EC 3.1.3.5; in Cytoplasm
48. Deoxyadenosine + Phosphate <=> Deoxyribose 1-phosphate + Adenine; catalyst: Purine nucleoside phosphorylase (Pnp); EC 2.4.2.1; in Cytoplasm
49. Deoxyadenosine + Water <=> Deoxyinosine + Ammonia; catalyst: Adenosine deaminase (Ada); EC 3.5.4.4; in Cytoplasm
50. Deoxyinosine + Phosphate <=> Deoxyribose 1-phosphate + Hypoxanthine; catalyst: Purine nucleoside phosphorylase (Pnp); EC 2.4.2.1; in Cytoplasm
51. Guanosine triphosphate => Guanosine 2',3'-cyclic phosphate + Pyrophosphate; catalyst: Guanylate cyclase (Gucy1b1, Gucy1a2); EC 4.6.1.2; in Cytoplasm
52. Water + Guanosine 2',3'-cyclic phosphate => Guanosine monophosphate; catalyst: cAMP and cAMP-inhibited cGMP 3',5'-cyclic phosphodiesterase 10A (Pde10a); in Cytoplasm
53. dGDP + Thioredoxin (Txn1) + Water <=> Guanosine diphosphate + Thioredoxin (Txn1); catalyst: Ribonucleoside-diphosphate reductase 1 (Rrm1, Rrm2); EC 1.17.4.1; in Cytosol
54. Water + Adenosine triphosphate + 5'-Phosphoribosyl-N-formylglycinamide + L-Glutamine => L-Glutamic acid + Adenosine diphosphate + Phosphoric acid + Phosphoribosylformylglycineamidine; catalyst: Phosphoribosylformylglycinamidine synthase; EC 6.3.5.3; in Cytoplasm
55. 5-Phosphoribosylamine + L-Glutamic acid + Pyrophosphate <=> Water + Phosphoribosyl pyrophosphate + L-Glutamine; catalyst: Amidophosphoribosyltransferase (Ppat); EC 2.4.2.14; in Cytoplasm
56. Adenosine triphosphate + Phosphoribosylformylglycineamidine => Phosphate + Adenosine diphosphate + 5-Aminoimidazole ribonucleotide; catalyst: Trifunctional purine biosynthetic protein adenosine-3 (Gart); in Cytosol
57. Adenosine triphosphate + dGDP => dGTP + Adenosine diphosphate; catalyst: Nucleoside diphosphate kinase 6 (Nme6); EC 2.7.4.6; in Cytoplasm
58. 2'-Deoxyguanosine 5'-monophosphate + Adenosine triphosphate <=> Adenosine diphosphate + dGDP; catalyst: Guanylate kinase 1, isoform CRA_b (Guk1); EC 2.7.4.8; in Cytoplasm
59. 2'-Deoxyguanosine 5'-monophosphate + Water <=> Deoxyguanosine + Phosphate; catalyst: Cytosolic purine 5'-nucleotidase (Nt5dc2); EC 3.1.3.5; in Cytoplasm
60. Adenosine triphosphate + Deoxyguanosine <=> Adenosine diphosphate + 2'-Deoxyguanosine 5'-monophosphate; catalyst: Deoxyguanosine kinase (Dck); EC 2.7.1.113; in Mitochondrion
61. Deoxyguanosine + Phosphate <=> Deoxyribose 1-phosphate + Guanine; catalyst: Purine nucleoside phosphorylase (Pnp); EC 2.4.2.1; in Cytoplasm
62. IDP + Water => Inosinic acid + Phosphate; catalyst: Ectonucleoside triphosphate diphosphohydrolase 8 (Entpd8); EC 3.6.1.5; in Cytoplasm
63. Water + Inosine triphosphate => Inosinic acid + Pyrophosphate; catalyst: Inosine triphosphate pyrophosphatase (Itpa); EC 3.6.1.19; in Cytoplasm
64. IDP + Adenosine triphosphate <=> Inosine triphosphate + Adenosine diphosphate; catalyst: Nucleoside diphosphate kinase 6 (Nme6); EC 2.7.4.6; in Cytoplasm
65. Water + Inosine triphosphate => IDP + Phosphate; catalyst: Ectonucleoside triphosphate diphosphohydrolase 8 (Entpd8); EC 3.6.1.5; in Cytoplasm

Linked pathways:
Pentose Phosphate Pathway (SMP0000031) via Phosphoribosyl pyrophosphate

Proteins:
Ectonucleoside triphosphate diphosphohydrolase 8 (Entpd8, Q5DRK1); Guanylate kinase 1, isoform CRA_b (Guk1, Q71RR7); 5'-nucleotidase domain-containing protein 2 (Nt5dc2, Q5M7U9); Deoxycytidine kinase (Dck, P48769); Adenine phosphoribosyltransferase (Aprt, P36972); Purine nucleoside phosphorylase (Pnp, A6KEC5); Hypoxanthine-guanine phosphoribosyltransferase (Hprt1, Q62926); Guanine deaminase (Gda, Q9WTT6); ADP-sugar pyrophosphatase (Nudt5, Q6AY63); Bis(5'-nucleosyl)-tetraphosphatase [asymmetrical] (Nudt2, Q6PEC0); Ectonucleoside triphosphate diphosphohydrolase 5 (Entpd5, Q6P6S9); Nucleoside diphosphate kinase 6 (Nme6, O88426); GMP synthase [glutamine-hydrolyzing] (Gmps, Q4V7C6); Amidophosphoribosyltransferase (Ppat, P35433); Thioredoxin (Txn1, P11232); Ribonucleoside-diphosphate reductase (Rrm1, Q5U2Q5); Ribonucleoside-diphosphate reductase subunit M2 (Rrm2, Q4KLN6); Adenylosuccinate synthetase isozyme 2 (Adss2, D4AEP0); AMP deaminase 1 (Ampd1, Q6LDJ4); ATPase family AAA domain-containing protein 1 (Atad1, B3STU2); Adenosine deaminase (Ada, Q920P6); Adenylate kinase isoenzyme 1 (Ak1, Q9JJN3); cAMP-specific 3',5'-cyclic phosphodiesterase 4D (Pde4d, Q8CG06); Xanthine dehydrogenase/oxidase (Xdh, Q63157); Guanylate cyclase soluble subunit alpha-2 (Gucy1a2, Q54A43); Guanylate cyclase soluble subunit beta-1 (Gucy1b1, Q8CH88); cAMP and cAMP-inhibited cGMP 3',5'-cyclic phosphodiesterase 10A (Pde10a, Q9QYJ5); Ribose-phosphate pyrophosphokinase 1 (Prps1, Q5M8A4); Phosphoribosylformylglycinamidine synthase; Multifunctional protein ADE2 (Paics, P51583); Trifunctional purine biosynthetic protein adenosine-3 (Gart, G3V918); Inosine triphosphate pyrophosphatase (Itpa, D3ZW55); Bifunctional purine biosynthesis protein PURH (Atic, Q6IN16); GMP reductase 1 (Gmpr, Q9Z244); Inosine-5'-monophosphate dehydrogenase 1 (Impdh1, D3ZLZ7); Adenylosuccinate lyase (Adsl, D3ZW08)

Metabolites:
10-Formyltetrahydrofolate; 2'-Deoxyguanosine 5'-monophosphate; 5'-Phosphoribosyl-N-formylglycinamide; 5-Aminoimidazole ribonucleotide; 5-Aminoimidazole-4-carboxamide; 5-Phosphoribosylamine; 5-amino-1-(5-phospho-D-ribosyl)imidazole-4-carboxylate; AICAR; Adenine; Adenosine; Adenosine diphosphate; Adenosine diphosphate ribose; Adenosine monophosphate; Adenosine triphosphate; Adenylsuccinic acid; Ammonia; Carbon dioxide; D-Ribose 5-phosphate; Deoxyadenosine; Deoxyadenosine monophosphate; Deoxyadenosine triphosphate; Deoxyguanosine; Deoxyinosine; Deoxyribose 1-phosphate; Diguanosine tetraphosphate; Fumaric acid; Glycine; Glycineamideribotide; Guanine; Guanosine; Guanosine 2',3'-cyclic phosphate; Guanosine diphosphate; Guanosine monophosphate; Guanosine triphosphate; Hydrogen peroxide; Hypoxanthine; IDP; Inosine; Inosine triphosphate; Inosinic acid; L-Aspartic acid; L-Glutamic acid; L-Glutamine; NAD; NADH; NADP; NADPH; Oxygen; Phosphate; Phosphoribosyl formamidocarboxamide; Phosphoribosyl pyrophosphate; Phosphoribosylformylglycineamidine; Phosphoric acid; Pyrophosphate; Ribose 1-phosphate; SAICAR; Tetrahydrofolic acid; Uric acid; Water; Xanthine; Xanthosine; Xanthylic acid; cAMP; dADP; dGDP; dGTP